Pathway: Carbon fixation in photosynthetic organisms - Caldicellulosiruptor acetigenus 6A
KEGG pathway clc00710
Organism: Caldicellulosiruptor acetigenus 6A (Prokaryotes > Bacteria > other Bacillota > Caldicellulosiruptor)
The steps and any description are KEGG's general ones. This genome's genes are matched to them by orthology.
Class: Metabolism > Energy metabolism

Reductive pentose phosphate cycle (Calvin cycle) (module M00165, partly present):
(1) CO2 + D-Ribulose 1,5-bisphosphate => 3-Phospho-D-glycerate. Reaction R00024. No gene is listed for this step.
(2) 3-Phospho-D-glycerate => 3-Phospho-D-glyceroyl phosphate. ATP + 3-Phospho-D-glycerate <=> ADP + 3-Phospho-D-glyceroyl phosphate (R01512, EC 2.7.2.3). Catalysed by phosphoglycerate kinase: Calla_0776.
(3) 3-Phospho-D-glyceroyl phosphate => D-Glyceraldehyde 3-phosphate. D-Glyceraldehyde 3-phosphate + Orthophosphate + NAD+ <=> 3-Phospho-D-glyceroyl phosphate + NADH + H+ (R01061, EC 1.2.1.12). Catalysed by glyceraldehyde 3-phosphate dehydrogenase (phosphorylating): Calla_0777.
(4) D-Glyceraldehyde 3-phosphate <=> Glycerone phosphate (R01015, EC 5.3.1.1). Catalysed by triosephosphate isomerase (TIM): Calla_0776.
(5) D-Glyceraldehyde 3-phosphate + Glycerone phosphate => D-Fructose 1,6-bisphosphate. D-Fructose 1,6-bisphosphate <=> Glycerone phosphate + D-Glyceraldehyde 3-phosphate (R01068, EC 4.1.2.13). Catalysed by fructose-bisphosphate aldolase, class II: Calla_0041, Calla_0371, Calla_1778.
(6) D-Fructose 1,6-bisphosphate => D-Fructose 6-phosphate. Reaction R00762. No gene is listed for this step.
(7) D-Fructose 6-phosphate + D-Glyceraldehyde 3-phosphate <=> D-Erythrose 4-phosphate + D-Xylulose 5-phosphate (R01067, EC 2.2.1.1). Catalysed by transketolase: Calla_0092, Calla_1849, Calla_1850.
(8) D-Erythrose 4-phosphate + Glycerone phosphate => Sedoheptulose 1,7-bisphosphate. Sedoheptulose 1,7-bisphosphate <=> Glycerone phosphate + D-Erythrose 4-phosphate (R01829, EC 4.1.2.13). Catalysed by fructose-bisphosphate aldolase, class II: Calla_0041, Calla_0371, Calla_1778.
(9) From the product of step 7: D-Erythrose 4-phosphate + D-Fructose 6-phosphate => Sedoheptulose 7-phosphate + D-Glyceraldehyde 3-phosphate. Sedoheptulose 7-phosphate + D-Glyceraldehyde 3-phosphate <=> D-Erythrose 4-phosphate + D-Fructose 6-phosphate (R08575, EC 2.2.1.2). Catalysed by transaldolase: Calla_0859.
(10) From the product of step 8: Sedoheptulose 1,7-bisphosphate => Sedoheptulose 7-phosphate. Reaction R01845. No gene is listed for this step.
(11) Sedoheptulose 7-phosphate + D-Glyceraldehyde 3-phosphate <=> D-Ribose 5-phosphate + D-Xylulose 5-phosphate (R01641, EC 2.2.1.1). Catalysed by transketolase: Calla_0092, Calla_1849, Calla_1850.
(12) D-Ribose 5-phosphate <=> D-Ribulose 5-phosphate (R01056, EC 5.3.1.6). Catalysed by ribose 5-phosphate isomerase B: Calla_1766.
(13) From the product of step 11: D-Xylulose 5-phosphate => D-Ribulose 5-phosphate. D-Ribulose 5-phosphate <=> D-Xylulose 5-phosphate (R01529, EC 5.1.3.1). Catalysed by ribulose-phosphate 3-epimerase: Calla_0464.
(14) D-Ribulose 5-phosphate => D-Ribulose 1,5-bisphosphate. Reaction R01523. No gene is listed for this step.

Further reactions:
- Pyruvate => Phosphoenolpyruvate. ATP + Pyruvate + Orthophosphate <=> AMP + Phosphoenolpyruvate + Diphosphate (R00206, EC 2.7.9.1). Catalysed by pyruvate, orthophosphate dikinase: Calla_0779.

Compounds on the reference map, across all species:
H2O; CO2; Pyruvate; Oxaloacetate; L-Alanine; L-Aspartate; Phosphoenolpyruvate; D-Fructose 6-phosphate; Glycerone phosphate; D-Ribose 5-phosphate; D-Glyceraldehyde 3-phosphate; (S)-Malate; 3-Phospho-D-glycerate; D-Ribulose 5-phosphate; D-Xylulose 5-phosphate; 3-Phospho-D-glyceroyl phosphate; D-Erythrose 4-phosphate; D-Fructose 1,6-bisphosphate; Sedoheptulose 1,7-bisphosphate; D-Ribulose 1,5-bisphosphate; Sedoheptulose 7-phosphate

Related pathways:
- Glycolysis / Gluconeogenesis; Phenylalanine, tyrosine and tryptophan biosynthesis; Glyoxylate and dicarboxylate metabolism; Other carbon fixation pathways
